AGORA2 Bacteroides uniformis ERR1022271: Ubiquinone and other terpenoid-quinone biosynthesis
Organism: Bacteroides uniformis ERR1022271
14 reactions and 1 gene.

1. Chorismate pyruvate lyase (CHRPL), EC 4.1.3.40
   chorismate → 4-hydroxybenzoate + Pyruvate  (cytosol)

2. Hydroxybenzoate octaprenyltransferase (HBZOPT), EC 2.5.1.39
   4-hydroxybenzoate + all-trans-Octaprenyl diphosphate → 3-Octaprenyl-4-hydroxybenzoate + Diphosphate  (cytosol)

3. Octaprenyl-hydroxybenzoate decarboxylase (OPHBDC), EC 4.1.1.-
   3-Octaprenyl-4-hydroxybenzoate + proton → 2-Octaprenylphenol + Carbon dioxide  (cytosol)

4. 2-Octaprenylphenol hydroxylase (anaerobic) (OPHHX3)
   2-Octaprenylphenol + 2 ATP + 3 Water + Nicotinamide adenine dinucleotide → 2-Octaprenyl-6-hydroxyphenol + 2 ADP + 3 proton + Nicotinamide adenine dinucleotide - reduced + 2 hydrogenphosphate  (cytosol)

5. 2-octaprenyl-6-hydroxyphenol methylase (OHPHM), EC 2.1.1.222, 2.1.1.64
   2-Octaprenyl-6-hydroxyphenol + S-Adenosyl-L-methionine → 2-Octaprenyl-6-methoxyphenol + S-Adenosyl-L-homocysteine + proton  (cytosol)

6. 2-octaprenyl-6-methoxyphenol hydroxylase (anaerobic) (OMPHHX3), EC 1.14.13.-
   2-Octaprenyl-6-methoxyphenol + 2 ATP + 3 Water + Nicotinamide adenine dinucleotide → 2-Octaprenyl-6-methoxy-1,4-benzoquinol + 2 ADP + 3 proton + Nicotinamide adenine dinucleotide - reduced + 2 hydrogenphosphate  (cytosol)

7. 2-Octaprenyl-6-methoxy-benzoquinol methylase (OMBZLM), EC 2.1.1.201
   2-Octaprenyl-6-methoxy-1,4-benzoquinol + S-Adenosyl-L-methionine → 2-Octaprenyl-3-methyl-6-methoxy- 1,4-benzoquinol + S-Adenosyl-L-homocysteine + proton  (cytosol)

8. 2-Octaprenyl-3-methyl-6-methoxy-1,4-benzoquinol hydroxylase (anaerobic) (OMMBLHX3), EC 1.14.13.-
   2-Octaprenyl-3-methyl-6-methoxy- 1,4-benzoquinol + 2 ATP + 3 Water + Nicotinamide adenine dinucleotide → 2-Octaprenyl-3-methyl-5-hydroxy-6-methoxy-1,4-benzoquinol + 2 ADP + 3 proton + Nicotinamide adenine dinucleotide - reduced + 2 hydrogenphosphate  (cytosol)

9. 3-Dimethylubiquinonol 3-methyltransferase (DMQMT), EC 2.1.1.64
   2-Octaprenyl-3-methyl-5-hydroxy-6-methoxy-1,4-benzoquinol + S-Adenosyl-L-methionine → S-Adenosyl-L-homocysteine + proton + Ubiquinol-8  (cytosol)

10. S-adenosylmethione:2-demthylmenaquinone methyltransferase (menaquinone 7), reversed (AMMQT7rev), EC 2.1.1.163
   S-Adenosyl-L-homocysteine + proton + Menaquinone 7 → 2-Demethylmenaquinone 7 + S-Adenosyl-L-methionine  (cytosol)

11. 1,4-dihydroxy-2-naphthoate polyprenyltransferase (DHNAOT7), EC 2.5.1.74
   2-Demethylmenaquinone 7 + Carbon dioxide + Nicotinamide adenine dinucleotide - reduced + Diphosphate → 1,4-Dihydroxy-2-naphthoate + all-trans-Heptaprenyl diphosphate + Nicotinamide adenine dinucleotide  (cytosol)

12. 1,4-dihydroxy-2-naphthoate octaprenyltransferase (DHNAOT4), EC 2.5.1.74
   1,4-Dihydroxy-2-naphthoate + proton + all-trans-Octaprenyl diphosphate → 2-Demethylmenaquinol 8 + Carbon dioxide + Diphosphate  (cytosol)

13. S-adenosylmethione:2-demthylmenaquinole methyltransferase (menaquinone 8) (AMMQLT8), EC 2.1.1.163
   2-Demethylmenaquinol 8 + S-Adenosyl-L-methionine → S-Adenosyl-L-homocysteine + proton + Menaquinol 8  (cytosol)

14. 2-succinyl-5-enolpyruvyl-6-hydroxy-3-cyclohexene-1-carboxylic-acid synthase (SEPHCHS), EC 2.2.1.9
   2-Oxoglutarate + proton + Isochorismate → 2-Succinyl-5-enolpyruvyl-6-hydroxy-3-cyclohexene-1-carboxylate + Carbon dioxide  (cytosol)
   Genes: ERR1022271.contigs.RAST.CDS.3566